# Solute transport > primary active transport > V-type ATPase complex > peripheral V1 subcomplex > subunit H

Organism: Utricularia gibba
Source: MapMan bin assignment (PLAZA 5.0)

Genes assigned to this bin (2):
- unitig_0.g1144
- unitig_61.g26274

Identifier: 24.1.1.2.8
Parent bin: Solute transport > primary active transport > V-type ATPase complex > peripheral V1 subcomplex
